Ribosome biogenesis in eukaryotes - Dipodomys ordii (Ord's kangaroo rat)
KEGG pathway dord03008
Organism: Dipodomys ordii (Ord's kangaroo rat) (Eukaryotes > Animals > Mammals > Rodents)
The steps and any description are KEGG's general ones. This genome's genes are matched to them by orthology.
Class: Genetic Information Processing > Translation

Ribosomes are the cellular factories responsible for making proteins. In eukaryotes, ribosome biogenesis involves the production and correct assembly of four rRNAs and about 80 ribosomal proteins. It requires hundreds of factors not present in the mature particle. In the absence of these proteins, ribosome biogenesis is stalled and cell growth is terminated even under optimal growth conditions. The primary pre-rRNA transcript is assembled into the 90S pre-ribosome, which contains both 40S and 60S assembly factors. Within this complex, the pre-rRNA is cleaved. pre-60S ribosomes are subjected to several sequential processing steps in the nucleoplasm involving numerous assembly intermediates before it is exported to the cytoplasm and matured into the 60S ribosomal subunit. The pre-40S ribosome is matured to the small ribosomal subunit in the cytoplasm by cleavage.

Genes:
- Pop1 (105982717): ribonucleases P/MRP protein subunit POP1 [K01164; EC 3.1.26.5]
- Csnk2a1 (105981654): casein kinase II subunit alpha [K03097; EC 2.7.11.1]
- Csnk2a2 (105983132): casein kinase II subunit alpha' [K03097; EC 2.7.11.1]
- Csnk2b (105997073): casein kinase II subunit beta [K03115]
- Eif6 (105981717): translation initiation factor 6 [K03264]
- Pop5 (105984218): ribonuclease P/MRP protein subunit POP5 [K03537; EC 3.1.26.5]
- Pop4 (106002375): ribonuclease P protein subunit p29 [K03538; EC 3.1.26.5]
- Rpp30 (105999387): ribonuclease P protein subunit p30 [K03539; EC 3.1.26.5]
- Drosha (105987363): ribonuclease 3 [K03685; EC 3.1.26.3]
- Gtpbp4 (105980372): nucleolar GTP-binding protein [K06943]
- Riok1 (105985986): serine/threonine-protein kinase RIO1 isoform X1 [K07178; EC 2.7.11.1]
- Riok2 (105989832): serine/threonine-protein kinase RIO2 isoform X1 [K07179; EC 2.7.11.1]
- Nmd3 (105985550): 60S ribosomal export protein NMD3 [K07562]
- Ran (105990688): GTP-binding nuclear protein Ran [K07936]
- Rcl1 (105987266): RNA 3'-terminal phosphate cyclase-like protein [K11108]
- Gar1 (105991237): H/ACA ribonucleoprotein complex subunit 1 [K11128]
- Nhp2 (105996726): H/ACA ribonucleoprotein complex subunit 2 [K11129]
- Nop10 (105984227): H/ACA ribonucleoprotein complex subunit 3 [K11130]
- Dkc1 (106000169): H/ACA ribonucleoprotein complex subunit 4 [K11131; EC 5.4.99.-]
- Nob1 (105983177): RNA-binding protein NOB1 [K11883]
- Xrn1 (105995968): 5'-3' exoribonuclease 1 [K12618; EC 3.1.13.-]
- Xrn2 (105993703): 5'-3' exoribonuclease 2 [K12619; EC 3.1.13.-]
- Snu13 (105992122): NHP2-like protein 1 isoform X1 [K12845]
- Rexo2 (105980797): oligoribonuclease, mitochondrial [K13288; EC 3.1.-.-]
- Nxf1 (105995265): nuclear RNA export factor 1 [K14284]
- Nxf3 (106001490): nuclear RNA export factor 3 [K14284]
- Nxt2 (105992812): NTF2-related export protein 2 isoform X1 [K14285]
- Nxt1 (105993685): NTF2-related export protein 1 [K14285]
- 105994109: NTF2-related export protein 2-like [K14285]
- Xpo1 (105990187): exportin-1 [K14290]
- Nat10 (105988120): N-acetyltransferase 10 [K14521; EC 2.3.1.-]
- Rpp38 (105984443): ribonuclease P protein subunit p38 [K14523; EC 3.1.26.5]
- Rpp25 (105982392): ribonuclease P protein subunit p25 [K14525; EC 3.1.26.5]
- Rpp25l (105993359): ribonuclease P protein subunit p25-like protein [K14525; EC 3.1.26.5]
- Pop7 (105997351): ribonuclease P protein subunit p20 [K14527; EC 3.1.26.5]
- 105985881: ribonuclease P protein subunit p40-like [K14530; EC 3.1.26.5]
- Rpp40 (105985894): ribonuclease P protein subunit p40 [K14530; EC 3.1.26.5]
- Efl1 (105982517): ribosome assembly protein 1 [K14536; EC 3.6.5.-]
- Gnl2 (105986019): nuclear GTP-binding protein [K14537]
- Gnl3 (105996595): nuclear GTP-binding protein [K14538]
- Gnl3l (106000521): nuclear GTP-binding protein [K14538]
- Lsg1 (105987881): large subunit GTPase 1 [K14539; EC 3.6.1.-]
- Nol6 (105993424): U3 small nucleolar RNA-associated protein 22 [K14544]
- Rrp7a (105992024): ribosomal RNA-processing protein 7 [K14545]
- Wdr43 (105983734): U3 small nucleolar RNA-associated protein 5 [K14546]
- Utp4 (105983184): U3 small nucleolar RNA-associated protein 4 [K14548]
- Utp15 (105992428): U3 small nucleolar RNA-associated protein 15 [K14549]
- Heatr1 (105980378): U3 small nucleolar RNA-associated protein 10 [K14550]
- Wdr75 (105996563): NET1-associated nuclear protein 1 (U3 small nucleolar RNA-associated protein 17) [K14552]
- Utp18 (105980082): U3 small nucleolar RNA-associated protein 18 [K14553]
- Wdr36 (105988740): U3 small nucleolar RNA-associated protein 21 [K14554]
- Tbl3 (105981903): U3 small nucleolar RNA-associated protein 13 [K14555]
- Wdr3 (105991929): U3 small nucleolar RNA-associated protein 12 [K14556]
- Utp6 (105985657): U3 small nucleolar RNA-associated protein 6 [K14557]
- Pwp2 (105993968): periodic tryptophan protein 2 [K14558]
- Mphosph10 (105982510): U3 small nucleolar ribonucleoprotein protein MPP10 [K14559]
- Imp3 (105982546): U3 small nucleolar ribonucleoprotein protein IMP3 [K14560]
- Imp4 (105988941): U3 small nucleolar ribonucleoprotein protein IMP4 [K14561]
- Tcof1 (105992619): Treacher Collins syndrome protein [K14562]
- Fbl (106000912): rRNA 2'-O-methyltransferase fibrillarin [K14563; EC 2.1.1.-]
- Nop56 (105981646): nucleolar protein 56 [K14564]
- Nop58 (105985056): nucleolar protein 58 [K14565]
- Fcf1 (105984146): U3 small nucleolar RNA-associated protein 24 [K14566]
- Utp14a (105987013): U3 small nucleolar RNA-associated protein 14 [K14567]
- 105993916: U3 small nucleolar RNA-associated protein 14 [K14567]
- Bms1 (105998910): ribosome biogenesis protein BMS1 [K14569]
- Rexo1 (105990436): RNA exonuclease [K14570; EC 3.1.-.-]
- Nvl (106000962): ribosome biogenesis ATPase [K14571]
- Mdn1 (105985925): midasin [K14572]
- Rbm28 (105988407): nucleolar protein 4 [K14573]
- Sbds (105998491): ribosome maturation protein SDO1 [K14574]
- Afg2a (105989863): ATPase family gene 2 protein homolog A [K14575]
- Ak6 (105985373): adenylate kinase isoenzyme 6 isoform X1 [K18532; EC 2.7.4.3]
